Organism: Caldicellulosiruptor hydrothermalis 108. Proteins placed by automatic annotation (unreviewed entries).

Sub-pathway: D-alanine from L-alanine
Step 1 of 1: alanine racemase (EC 5.1.1.1). Genes: alr (Calhy_0881, E4Q797)
  L-alanine = D-alanine [RHEA:20249]

Pathway: D-alanine biosynthesis (amino-acid biosynthesis) in Caldicellulosiruptor hydrothermalis 108.
